Pathway: Ribosome biogenesis in eukaryotes - Camelus dromedarius (Arabian camel)
KEGG pathway cdk03008
Organism: Camelus dromedarius (Arabian camel) (Eukaryotes > Animals > Mammals > Artiodactyla)
Genes are placed on KEGG's reference pathway by orthology. The organism may not use every step.
Class: Genetic Information Processing > Translation

Ribosomes are the cellular factories responsible for making proteins. In eukaryotes, ribosome biogenesis involves the production and correct assembly of four rRNAs and about 80 ribosomal proteins. It requires hundreds of factors not present in the mature particle. In the absence of these proteins, ribosome biogenesis is stalled and cell growth is terminated even under optimal growth conditions. The primary pre-rRNA transcript is assembled into the 90S pre-ribosome, which contains both 40S and 60S assembly factors. Within this complex, the pre-rRNA is cleaved. pre-60S ribosomes are subjected to several sequential processing steps in the nucleoplasm involving numerous assembly intermediates before it is exported to the cytoplasm and matured into the 60S ribosomal subunit. The pre-40S ribosome is matured to the small ribosomal subunit in the cytoplasm by cleavage.

## Genes
  POP1 (105090547): ribonucleases P/MRP protein subunit POP1 [K01164; EC 3.1.26.5]
  116151409: small subunit 18S ribosomal RNA [K01979]
  116156096: large subunit 5S ribosomal RNA [K01981]
  116151410: large subunit 28S/25S ribosomal RNA [K01982]
  116151407: large subunit 5.8S ribosomal RNA [K01986]
  CSNK2A2 (105093799): casein kinase II subunit alpha' isoform X2 [K03097; EC 2.7.11.1]
  CSNK2A1 (105100805): LOW QUALITY PROTEIN: casein kinase II subunit alpha [K03097; EC 2.7.11.1]
  CSNK2B (105087463): casein kinase II subunit beta [K03115]
  EIF6 (105084963): translation initiation factor 6 [K03264]
  POP5 (105102003): ribonuclease P/MRP protein subunit POP5 isoform X1 [K03537; EC 3.1.26.5]
  POP4 (105096787): ribonuclease P protein subunit p29 isoform X1 [K03538; EC 3.1.26.5]
  RPP30 (105084222): ribonuclease P protein subunit p30 [K03539; EC 3.1.26.5]
  DROSHA (105087027): LOW QUALITY PROTEIN: ribonuclease 3 [K03685; EC 3.1.26.3]
  GTPBP4 (105100505): nucleolar GTP-binding protein [K06943]
  RIOK1 (105100193): serine/threonine-protein kinase RIO1 isoform X1 [K07178; EC 2.7.11.1]
  RIOK2 (105100899): serine/threonine-protein kinase RIO2 isoform X1 [K07179; EC 2.7.11.1]
  NMD3 (105085985): 60S ribosomal export protein NMD3 [K07562]
  105089012: LOW QUALITY PROTEIN: GTP-binding nuclear protein Ran-like [K07936]
  RAN (105092593): GTP-binding nuclear protein Ran [K07936]
  105096778: LOW QUALITY PROTEIN: GTP-binding nuclear protein Ran-like [K07936]
  RCL1 (105101973): RNA 3'-terminal phosphate cyclase-like protein [K11108]
  GAR1 (105089901): H\/ACA ribonucleoprotein complex subunit 1 [K11128]
  NHP2 (105099606): H\/ACA ribonucleoprotein complex subunit 2 [K11129]
  NOP10 (105089974): H\/ACA ribonucleoprotein complex subunit 3 [K11130]
  DKC1 (105096842): H\/ACA ribonucleoprotein complex subunit DKC1 isoform X1 [K11131; EC 5.4.99.-]
  NOB1 (105088392): RNA-binding protein NOB1 [K11883]
  XRN1 (105086327): 5'-3' exoribonuclease 1 isoform X1 [K12618; EC 3.1.13.-]
  XRN2 (105101564): 5'-3' exoribonuclease 2 [K12619; EC 3.1.13.-]
  SNU13 (105091892): U4/U6 small nuclear ribonucleoprotein SNU13 [K12845]
  REXO2 (105091732): oligoribonuclease, mitochondrial isoform X1 [K13288; EC 3.1.-.-]
  NXF1 (105091509): nuclear RNA export factor 1 [K14284]
  NXT2 (105093186): NTF2-related export protein 2 isoform X2 [K14285]
  NXT1 (105106281): NTF2-related export protein 1 isoform X1 [K14285]
  XPO1 (105097247): exportin-1 isoform X1 [K14290]
  116158045: small nucleolar RNA U3 [K14483]
  NAT10 (105106804): N-acetyltransferase 10 [K14521; EC 2.3.1.-]
  RPP38 (105104525): ribonuclease P protein subunit p38 [K14523; EC 3.1.26.5]
  RPP25L (105085595): ribonuclease P protein subunit p25-like protein [K14525; EC 3.1.26.5]
  RPP25 (105087249): ribonuclease P protein subunit p25 [K14525; EC 3.1.26.5]
  POP7 (105088584): ribonuclease P protein subunit p20 isoform X1 [K14527; EC 3.1.26.5]
  105105197: ribonuclease P protein subunit p20-like [K14527; EC 3.1.26.5]
  RPP40 (105102870): ribonuclease P protein subunit p40 isoform X1 [K14530; EC 3.1.26.5]
  EFL1 (105094732): ribosome assembly protein 1 [K14536; EC 3.6.5.-]
  GNL2 (105086931): nuclear GTP-binding protein [K14537]
  GNL3 (105093351): nuclear GTP-binding protein [K14538]
  GNL3L (105103257): nuclear GTP-binding protein [K14538]
  LSG1 (105101266): large subunit GTPase 1 [K14539; EC 3.6.1.-]
  NOL6 (105085579): U3 small nucleolar RNA-associated protein 22 [K14544]
  RRP7A (105091876): ribosomal RNA-processing protein 7 [K14545]
  WDR43 (105098567): U3 small nucleolar RNA-associated protein 5 [K14546]
  UTP4 (105088405): U3 small nucleolar RNA-associated protein 4 [K14548]
  UTP15 (105084792): U3 small nucleolar RNA-associated protein 15 [K14549]
  HEATR1 (105088823): U3 small nucleolar RNA-associated protein 10 [K14550]
  WDR75 (105099073): NET1-associated nuclear protein 1 (U3 small nucleolar RNA-associated protein 17) [K14552]
  UTP18 (105090042): U3 small nucleolar RNA-associated protein 18 [K14553]
  WDR36 (105095389): U3 small nucleolar RNA-associated protein 21 [K14554]
  TBL3 (105099723): U3 small nucleolar RNA-associated protein 13 [K14555]
  WDR3 (105089634): U3 small nucleolar RNA-associated protein 12 [K14556]
  UTP6 (105088210): U3 small nucleolar RNA-associated protein 6 [K14557]
  PWP2 (105103991): periodic tryptophan protein 2 [K14558]
  MPHOSPH10 (105093467): U3 small nucleolar RNA-associated protein MPP10 [K14559]
  IMP3 (105087238): U3 small nucleolar ribonucleoprotein protein IMP3 [K14560]
  IMP4 (105090760): U3 small nucleolar ribonucleoprotein protein IMP4 [K14561]
  TCOF1 (105098482): Treacher Collins syndrome protein [K14562]
  FBLL1 (105089393): rRNA 2'-O-methyltransferase fibrillarin [K14563; EC 2.1.1.-]
  FBL (105093329): rRNA 2'-O-methyltransferase fibrillarin [K14563; EC 2.1.1.-]
  NOP56 (105096043): nucleolar protein 56 [K14564]
  NOP58 (105098971): nucleolar protein 58 [K14565]
  FCF1 (105086102): U3 small nucleolar RNA-associated protein 24 [K14566]
  UTP14A (105098820): U3 small nucleolar RNA-associated protein 14 [K14567]
  EMG1 (105098190): ribosomal RNA small subunit methyltransferase NEP1 isoform X1 [K14568; EC 2.1.1.260]
  BMS1 (105097395): ribosome biogenesis protein BMS1 [K14569]
  REXO5 (105091125): RNA exonuclease [K14570; EC 3.1.-.-]
  REXO1 (105106523): RNA exonuclease [K14570; EC 3.1.-.-]
  NVL (105099809): ribosome biogenesis ATPase [K14571]
  MDN1 (105095529): midasin [K14572]
  RBM28 (105085361): nucleolar protein 4 [K14573]
  SBDS (105089695): ribosome maturation protein SDO1 [K14574]
  AFG2A (105093673): ATPase family gene 2 protein homolog A [K14575]
  AK6 (105084768): adenylate kinase isoenzyme 6 isoform X2 [K18532; EC 2.7.4.3]
